Organism: Mixta tenebrionis. Proteins placed by automatic annotation (unreviewed entries).

Sub-pathway: 2-dehydro-3-deoxy-D-gluconate from pectin
Step 4 of 5: 5-dehydro-4-deoxy-D-glucuronate isomerase (EC 5.3.1.17). Genes: kduI (FKM52_00770, A0A506VG99)
  5-dehydro-4-deoxy-D-glucuronate = 3-deoxy-D-glycero-2,5-hexodiulosonate [RHEA:23896]

Pathway: pectin degradation (glycan metabolism) in Mixta tenebrionis.
